Beta-alanine metabolism in Clostridium ihumii AP5
Subsystem of AGORA2 Clostridium ihumii AP5, a genome-scale metabolic model of Clostridium ihumii AP5, version 2.01. It holds 4 reactions and 2 genes.

1. Aminobutyraldehyde Dehydrogenase (ABUTD), EC 1.2.1.-, 1.2.1.19, 1.2.1.3
   4-Aminobutanal + H2O + NAD+ → 4-Aminobutanoate + 2 H+ + NADH  (cytosol)
   Genes: BN346_RS09440

2. 4-Aminobutyraldehyde:nad[c]+ oxidoreductase (ABUTR), EC 1.2.1.3
   4-Aminobutanal + H2O + NADP+ ⇌ 4-Aminobutanoate + 2 H+ + NADPH  (cytosol)
   Genes: BN346_RS09440

3. Aspartate 1-Decarboxylase (ASP1DC), EC 4.1.1.11, 4.1.1.15
   L-aspartate + H+ → beta-alanine + CO2  (cytosol)
   Genes: BN346_RS14550

4. Beta-Aminopropion Aldehyde:NAD+ Oxidoreductase (BAMPPALDOX)
   beta-Aminopropion aldehyde + H2O + NAD+ → beta-alanine + 2 H+ + NADH  (cytosol)
   Genes: BN346_RS09440

Genes: BN346_RS09440, BN346_RS14550